Organism: Bacillus yapensis. Proteins placed by automatic annotation (unreviewed entries).

Sub-pathway: sulfite from sulfate
Step 1 of 3: sulfate adenylyltransferase (EC 2.7.7.4). Genes: sat (EKG37_06615, A0A431WEZ4)
  sulfate + ATP + H(+) = adenosine 5'-phosphosulfate + diphosphate [RHEA:18133]
Step 2 of 3: adenylyl-sulfate kinase (EC 2.7.1.25). Genes: cysC (EKG37_06610, A0A3S0IEV5)
  adenosine 5'-phosphosulfate + ATP = 3'-phosphoadenylyl sulfate + ADP + H(+) [RHEA:24152]

Sub-pathway: hydrogen sulfide from sulfite (NADPH route)
Step 1 of 1: assimilatory sulfite reductase (NADPH) (EC 1.8.1.2). Genes: cysI (EKG37_06635, A0A431WEB9)
  hydrogen sulfide + 3 NADP(+) + 3 H2O = sulfite + 3 NADPH + 4 H(+) [RHEA:13801]

Pathway: hydrogen sulfide biosynthesis (sulfur metabolism) in Bacillus yapensis.
